Pyruvate fermentation to lactate in Latilactobacillus fuchuensis

Class: Fermentation. Proteins placed by automatic annotation (unreviewed entries).

Sub-pathway: (S)-lactate from pyruvate
Step 1 of 1: L-lactate dehydrogenase (EC 1.1.1.27). Genes: ldh (LFUMFP_120074, A0A2N9DTH5)
  (S)-lactate + NAD(+) = pyruvate + NADH + H(+) [RHEA:23444]
